MapMan bin: Carbohydrate metabolism > sucrose metabolism > degradation > invertase activities
Species: Oryza sativa Kitaake
Database: MapMan bin assignment (PLAZA 5.0)
Identifier: 3.1.4.1
Parent bin: Carbohydrate metabolism > sucrose metabolism > degradation
Child terms with annotated genes: Carbohydrate metabolism > sucrose metabolism > degradation > invertase activities > acid beta-fructofuranosidase (CWIN) (7); Carbohydrate metabolism > sucrose metabolism > degradation > invertase activities > acid beta-fructofuranosidase (VIN) (2); Carbohydrate metabolism > sucrose metabolism > degradation > invertase activities > alkaline sucrose-specific invertase (CIN) (8)

Carbohydrate metabolism > sucrose metabolism > degradation > invertase activities > acid beta-fructofuranosidase (CWIN) (7):
- OsKitaake09g022100
- OsKitaake04g298400
- OsKitaake04g298500
- OsKitaake02g195800
- OsKitaake01g485700
- OsKitaake04g121200
- OsKitaake04g121100

Carbohydrate metabolism > sucrose metabolism > degradation > invertase activities > acid beta-fructofuranosidase (VIN) (2):
- OsKitaake02g005600
- OsKitaake04g208800

Carbohydrate metabolism > sucrose metabolism > degradation > invertase activities > alkaline sucrose-specific invertase (CIN) (8):
OsKitaake01g155100, OsKitaake03g156100, OsKitaake04g118700, OsKitaake04g133400, OsKitaake02g203700, OsKitaake11g052100, OsKitaake02g193400, OsKitaake02g021000
